Organism: Chondrus crispus
Source: MapMan bin assignment (Mercator4 X4, Ensembl Plants 39)

Genes assigned to this bin (1):
- CHC_T00008624001 (Serine/threonine protein kinase)

MapMan bin: Multi-process regulation > SnRK1 metabolic regulator system > GRIK SnRK1-activating protein kinase
Identifier: 27.3.2
Parent bin: Multi-process regulation > SnRK1 metabolic regulator system
